Peroxisome - Torulaspora globosa
KEGG pathway tgb04146
Organism: Torulaspora globosa (Eukaryotes > Fungi > Ascomycetes > Saccharomycetes)
The steps and any description are KEGG's general ones. This genome's genes are matched to them by orthology.
Class: Cellular Processes > Transport and catabolism

## Interactions and regulation (reference wiring, genes placed by orthology)
  Key: -> activation, -| inhibition, => induced expression, =| repressed expression, --- binding, -+- dissociation, ..> indirect effect, -/- lost interaction, ... state change.
  HG536_0G04490 [PEX1] is linked to HG536_0E00290 [PEX6] (relation type not given)
  HG536_0C01380 [PEX7] is linked to HG536_0H01700 [PEX5] (relation type not given)
  HG536_0H01700 [PEX5] is linked to HG536_0A02430 [PEX14] (relation type not given)
  HG536_0B05410 [PEX13] is linked to HG536_0A02430 [PEX14] (relation type not given)

## Genes
  HG536_0E02680: uncharacterized protein [K13336]
  HG536_0E01700: uncharacterized protein [K13337]
  HG536_0G04490: uncharacterized protein [K13338; EC 3.6.4.-]
  HG536_0E00290: uncharacterized protein [K13339; EC 3.6.4.-]
  HG536_0C01380: uncharacterized protein [K13341]
  HG536_0H01700: uncharacterized protein [K13342]
  HG536_0A02430: uncharacterized protein [K13343]
  HG536_0B05410: uncharacterized protein [K13344]
  HG536_0G01120: uncharacterized protein [K13345]
  HG536_0A06500: uncharacterized protein [K13346; EC 2.3.2.27]
  HG536_0B01400: uncharacterized protein [K06664; EC 2.3.2.27, 2.3.2.36]
  HG536_0C02580: uncharacterized protein [K13348]
  HG536_0E00230: uncharacterized protein [K13352]
  HG536_0A04760: uncharacterized protein [K13354]
  HG536_0C02340: uncharacterized protein [K13354]
  HG536_0G03620: uncharacterized protein [K12261; EC 4.1.2.63]
  HG536_0D05440: uncharacterized protein [K00232; EC 1.3.3.6]
  HG536_0C00230: uncharacterized protein [K07513; EC 2.3.1.16]
  HG536_0D00640: uncharacterized protein [K13237; EC 1.3.1.124]
  HG536_0A07620: uncharacterized protein [K15628; EC 7.6.2.4]
  HG536_0E02070: uncharacterized protein [K15628; EC 7.6.2.4]
  HG536_0C04170: uncharacterized protein [K01897; EC 6.2.1.3]
  HG536_0H01050: uncharacterized protein [K01897; EC 6.2.1.3]
  HG536_0H04030: uncharacterized protein [K13239; EC 5.3.3.8]
  HG536_0H04060: uncharacterized protein [K22587; EC 5.3.3.21]
  HG536_0E05340: uncharacterized protein [K03426; EC 3.6.1.22]
  HG536_0A05300: uncharacterized protein [K00624; EC 2.3.1.7]
  HG536_0F00660: uncharacterized protein [K00624; EC 2.3.1.7]
  HG536_0G02770: uncharacterized protein [K00624; EC 2.3.1.7]
  HG536_0A08190: uncharacterized protein [K00869; EC 2.7.1.36]
  HG536_0B06350: uncharacterized protein [K00273; EC 1.4.3.3]
  HG536_0F02800: uncharacterized protein [K00273; EC 1.4.3.3]
  HG536_0C02710: uncharacterized protein [K00031; EC 1.1.1.42]
  HG536_0E01750: uncharacterized protein [K00031; EC 1.1.1.42]
  HG536_0B01590: uncharacterized protein [K03781; EC 1.11.1.6]
  HG536_0B01600: uncharacterized protein [K03781; EC 1.11.1.6]
  HG536_0H01440: uncharacterized protein [K03781; EC 1.11.1.6]
  HG536_0E02260: uncharacterized protein [K11187; EC 1.11.1.24]
  HG536_0B03820: uncharacterized protein [K04565; EC 1.15.1.1]
  HG536_0A06130: uncharacterized protein [K04564; EC 1.15.1.1]
  HG536_0B03860: uncharacterized protein [K04564; EC 1.15.1.1]
  HG536_0E00600: uncharacterized protein [K04564; EC 1.15.1.1]
